Biotin biosynthesis in Oceanithermus profundus DSM 14977

Class: Cofactor biosynthesis. Proteins placed by automatic annotation (unreviewed entries).

Member: 8-amino-7-oxononanoate synthase (EC 2.3.1.47). Genes: Ocepr_1812 (E4U9V0)
  6-carboxyhexanoyl-[ACP] + L-alanine + H(+) = (8S)-8-amino-7-oxononanoate + holo-[ACP] + CO2 [RHEA:42288]
